Organism: Brassica oleracea
Source: MapMan bin assignment (PLAZA 5.0)

Nucleocytoplasmic transport (115):
BolC1t00204H, BolC1t00559H, BolC1t02333H, BolC1t02625H, BolC1t05000H, BolC1t05369H, BolC1t05723H, BolC1t05846H, BolC2t06075H, BolC2t06224H, BolC2t06787H, BolC2t06983H, BolC2t07002H, BolC2t07236H, BolC2t07237H, BolC2t07735H, BolC2t08411H, BolC2t08632H, BolC2t09060H, BolC2t09716H, BolC2t09893H, BolC2t11791H, BolC3t13432H, BolC3t13591H, BolC3t13606H,
BolC3t14351H, BolC3t14469H, BolC3t15027H, BolC3t16087H, BolC3t16657H, BolC3t16701H, BolC3t17078H, BolC3t17809H, BolC3t18387H, BolC3t18678H, BolC3t19647H, BolC3t19657H, BolC3t19716H, BolC3t20222H, BolC3t21386H, BolC3t21593H, BolC4t21795H, BolC4t22226H, BolC4t22385H, BolC4t23379H, BolC4t24360H, BolC4t24894H, BolC4t24933H, BolC4t27268H, BolC4t27335H,
BolC4t27579H, BolC4t28262H, BolC4t28411H, BolC5t28921H, BolC5t29292H, BolC5t29486H, BolC5t29604H, BolC5t30028H, BolC5t31378H, BolC5t32536H, BolC5t33645H, BolC5t33769H, BolC5t34029H, BolC5t34545H, BolC5t34547H, BolC5t34809H, BolC5t34929H, BolC5t35038H, BolC6t35869H, BolC6t36574H, BolC6t37108H, BolC6t37597H, BolC6t37745H, BolC6t38106H, BolC6t38107H,
BolC6t38157H, BolC6t39733H, BolC6t39777H, BolC6t39968H, BolC6t40336H, BolC6t40401H, BolC7t41074H, BolC7t42242H, BolC7t42296H, BolC7t42425H, BolC7t43085H, BolC7t44588H, BolC7t45290H, BolC7t46041H, BolC7t46282H, BolC7t46773H, BolC8t47092H, BolC8t48336H, BolC8t48896H, BolC8t48963H, BolC8t49004H, BolC8t49102H, BolC8t50833H, BolC8t50885H, BolC8t51364H,
BolC8t52091H, BolC8t52241H, BolC8t52606H, BolC9t53779H, BolC9t54210H, BolC9t54684H, BolC9t55160H, BolC9t57212H, BolC9t57444H, BolC9t58501H, BolC9t58549H, BolC9t58847H, BolC9t59592H, BolC9t59828H, BolC9t59878H

MapMan bin: Protein translocation > nucleus
Identifier: 23.5
Parent bin: Protein translocation
Child terms with annotated genes: Protein translocation > nucleus > nucleocytoplasmic transport (115)
